Valine, leucine, and isoleucine metabolism in Phascolarctobacterium faecium DSM 14760
Subsystem of AGORA2 Phascolarctobacterium faecium DSM 14760, a genome-scale metabolic model of Phascolarctobacterium faecium DSM 14760, version 2.01. It holds 22 reactions and 16 genes.
Reactions are grouped by the subsystem they have in other AGORA2 strains.

reaction | equation | compartment | EC | gene rule | PMID
(R)-2,3-Dihydroxy-3-methylpentanoate:NADP+ oxidoreductase | (R)-2,3-Dihydroxy-3-methylpentanoate + Nicotinamide adenine dinucleotide phosphate <=> (R)-3-Hydroxy-3-methyl-2-oxopentanoate + proton + Nicotinamide adenine dinucleotide phosphate - reduced | cytoplasm | 1.1.1.86 | C8D73_RS03475 | -
(S)-2-Aceto-2-hydroxybutanoate isomerase | (S)-2-Aceto-2-hydroxybutanoate <=> (R)-3-Hydroxy-3-methyl-2-oxopentanoate | cytoplasm | 1.1.1.86, 5.4.99.3 | C8D73_RS03475 | -
acyl-CoA dehydrogenase (Isobutiryl-CoA) | 2 isobutyryl-CoA(4-) + O2 => 2 2-Methylprop-2-enoyl-CoA + 2 Water | cytoplasm | 1.3.8.1 | C8D73_RS07820 | -
dihydroxy-acid dehydratase (2,3-dihydroxy-3-methylbutanoate) | (R)-2,3-Dihydroxy-3-methylbutanoate => 3-methyl-2-oxobutanoate + Water | cytoplasm | 4.2.1.9 | C8D73_RS01975 | -
3-methyl-2-oxobutanoate synthase | 3-Carboxy-3-hydroxy-4-methylpentanoate + Coenzyme A + proton <=> 3-methyl-2-oxobutanoate + Acetyl-CoA + Water | cytoplasm | 2.3.3.13, 4.1.3.12 | C8D73_RS02825 | -
Dihydroxy-acid dehydratase (2,3-dihydroxy-3-methylpentanoate) | (R)-2,3-Dihydroxy-3-methylpentanoate => 3-methyl-2-oxopentanoate + Water | cytoplasm | 4.2.1.9 | C8D73_RS01975 | -
2-oxoisovalerate dehydrogenase (acylating; 3-methyl-2-oxopentanoate) | 3-methyl-2-oxopentanoate + Coenzyme A + Nicotinamide adenine dinucleotide => 2-methylbutanoyl-CoA(4-) + Carbon dioxide + Nicotinamide adenine dinucleotide - reduced | cytoplasm | 1.2.1.25 | - | -
(S)-2-methylbutanoyl-CoA:oxygen 2,3-oxidoreductase | 2 2-methylbutanoyl-CoA(4-) + O2 => 2 2-methylcrotonoyl-CoA(4-) + 2 Water | cytoplasm | 1.3.8.1 | C8D73_RS07820 | -
3-isopropylmalate dehydrogenase (EC 1.1.1.85) | 3-Carboxy-2-hydroxy-4-methylpentanoate + Nicotinamide adenine dinucleotide <=> 3-Carboxy-4-methyl-2-oxopentanoate + proton + Nicotinamide adenine dinucleotide - reduced | cytoplasm | 1.1.1.85 | C8D73_RS03460 | -
3-isopropylmalate dehydratase | 3-Carboxy-2-hydroxy-4-methylpentanoate <=> 2-Isopropylmaleate + Water | cytoplasm | 4.2.1.33 | C8D73_RS03465 or C8D73_RS02195 or C8D73_RS02200 or C8D73_RS03470 or ((C8D73_RS02200 or C8D73_RS03470) and (C8D73_RS02195 or C8D73_RS03465)) | -
2-isopropylmalate hydratase | 2-Isopropylmaleate + Water <=> 3-Carboxy-3-hydroxy-4-methylpentanoate | cytoplasm | 4.2.1.33 | C8D73_RS02195 or C8D73_RS03465 or C8D73_RS02200 or C8D73_RS03470 or ((C8D73_RS02195 or C8D73_RS03465) and (C8D73_RS03470 or C8D73_RS02200)) | -
ketol-acid reductoisomerase (2,3-dihydroxy-3-methylbutanoate) | (R)-2,3-Dihydroxy-3-methylbutanoate + Nicotinamide adenine dinucleotide phosphate <=> (S)-2-Acetolactate + proton + Nicotinamide adenine dinucleotide phosphate - reduced | cytoplasm | 1.1.1.86 | C8D73_RS03475 | -
2-Acetolactate pyruvate-lyase (carboxylating) | (S)-2-Acetolactate + Thiamine diphosphate <=> Hydroxy ethyl Thiamin diphosphate + Pyruvate | cytoplasm | 2.2.1.6 | C8D73_RS03480 and (C8D73_RS10400 or C8D73_RS10630 or C8D73_RS03455) | -
(S)-2-Aceto-2-hydroxybutanoate pyruvate-lyase (carboxylating) | 2-Oxobutanoate + Hydroxy ethyl Thiamin diphosphate <=> (S)-2-Aceto-2-hydroxybutanoate + Thiamine diphosphate | cytoplasm | 2.2.1.6 | C8D73_RS03480 and (C8D73_RS10400 or C8D73_RS10630 or C8D73_RS03455) | -
pyruvatethiamin diphosphate acetaldehydetransferase | proton + Pyruvate + Thiamine diphosphate => Carbon dioxide + Hydroxy ethyl Thiamin diphosphate | cytoplasm | 2.2.1.6 | (C8D73_RS03455 or C8D73_RS10630 or C8D73_RS10400) and C8D73_RS03480 | -
(S)-2-Acetolactate isomerase | (S)-2-Acetolactate <=> 2-Oxo-3-hydroxyisovalerate | cytoplasm | 5.4.99.3, 1.1.1.86 | C8D73_RS03475 | -
ketol-acid reductoisomerase (2,3-dihydroxy-3-methylbutanoate) | (R)-2,3-Dihydroxy-3-methylbutanoate + Nicotinamide adenine dinucleotide phosphate <=> 2-Oxo-3-hydroxyisovalerate + proton + Nicotinamide adenine dinucleotide phosphate - reduced | cytoplasm | 1.1.1.86 | C8D73_RS03475 | -
L-leucine:NAD+ oxidoreductase(deaminating) | Water + L-leucine + Nicotinamide adenine dinucleotide <=> 4-methyl-2-oxopentanoate + proton + Nicotinamide adenine dinucleotide - reduced + Ammonium | cytoplasm | 1.4.1.9 | - | -
2-oxoisovalerate dehydrogenase (acylating; 4-methyl-2-oxopentaoate) | 4-methyl-2-oxopentanoate + Coenzyme A + Nicotinamide adenine dinucleotide <=> Carbon dioxide + Isovaleryl-CoA + Nicotinamide adenine dinucleotide - reduced | cytoplasm | 1.2.1.25 | - | -
2-Methylacetyl-CoA thiolase | 2-methylacetoacetyl-CoA(4-) + Coenzyme A => Acetyl-CoA + Propanoyl-CoA | cytoplasm | 2.3.1.16 | C8D73_RS02040 | -
Methylmalonyl Coenzyme A Decarboxylase | proton + (S)-methylmalonyl-CoA(5-) => Carbon dioxide + Propanoyl-CoA | cytoplasm | 4.1.1.9 | C8D73_RS05675 | -
3-oxoacid CoA-transferase (Succinyl-CoA: acetoacetate) | Acetoacetate + Succinyl-CoA => Acetoacetyl-CoA + Succinate | cytoplasm | 2.8.3.5 | C8D73_RS02045 | -